Pathway: Other glycan degradation - Sphingomonas alpina
KEGG pathway spap00511
Organism: Sphingomonas alpina (Prokaryotes > Bacteria > Alphaproteobacteria > Sphingomonas)
Derived from the reference map by orthology, which does not show that the pathway is active here.
Class: Metabolism > Glycan biosynthesis and metabolism

[Genes]
* H3Z74_04120: beta galactosidase jelly roll domain-containing protein [K01190; EC 3.2.1.23]
* H3Z74_18170: DUF4981 domain-containing protein [K01190; EC 3.2.1.23]
* H3Z74_19505: family 20 glycosylhydrolase [K12373; EC 3.2.1.52]
* H3Z74_12310: alpha-L-fucosidase [K01206; EC 3.2.1.51]
